# Glyoxylate and dicarboxylate metabolism - Kocuria palustris
KEGG pathway kpl00630
Organism: Kocuria palustris (Prokaryotes > Bacteria > Actinomycetota > Kocuria)
Projected from a reference pathway through KEGG orthologs, so not all of it need apply to this organism.
Class: Metabolism > Carbohydrate metabolism

## Glyoxylate cycle (module M00012, partly present)
Step 1: Acetyl-CoA + Oxaloacetate <=> Citrate. Citrate + CoA <=> Acetyl-CoA + H2O + Oxaloacetate (R00351, EC 2.3.3.1). Catalysed by citrate synthase: KPaMU14_03420.
Step 2: Citrate <=> cis-Aconitate. Citrate <=> cis-Aconitate + H2O (R01325, EC 4.2.1.3). Catalysed by aconitate hydratase: acnA (KPaMU14_06940).
Step 3: cis-Aconitate <=> Isocitrate. Isocitrate <=> cis-Aconitate + H2O (R01900, EC 4.2.1.3). Catalysed by aconitate hydratase: acnA.
Step 4: Isocitrate => Glyoxylate. Reaction R00479. No gene is listed for this step.
Step 5: Acetyl-CoA + Glyoxylate => (S)-Malate. Reaction R00472 or R00473 then R10612. No gene is listed for this step.
Step 6: (S)-Malate <=> Oxaloacetate. (S)-Malate + NAD+ <=> Oxaloacetate + NADH + H+ (R00342, EC 1.1.1.37). Catalysed by malate dehydrogenase: KPaMU14_07045.

## Further reactions
- Acetyl-CoA => Acetoacetyl-CoA. 2 Acetyl-CoA <=> CoA + Acetoacetyl-CoA (R00238, EC 2.3.1.9). Catalysed by acetyl-CoA C-acetyltransferase: KPaMU14_03925, KPaMU14_07495, KPaMU14_08890, KPaMU14_12245.
- Propanoyl-CoA => (S)-Methylmalonyl-CoA. ATP + Propanoyl-CoA + HCO3- <=> ADP + Orthophosphate + (S)-Methylmalonyl-CoA (R01859, EC 6.4.1.3). Catalysed by acetyl-CoA/propionyl-CoA/long-chain acyl-CoA carboxylase, biotin carboxylase, biotin carboxyl carrier protein: KPaMU14_00160, KPaMU14_09005; propionyl-CoA/long-chain acyl-CoA carboxylase carboxyl transferase subunit: KPaMU14_08930.
- 2-Phosphoglycolate => Glycolate. 2-Phosphoglycolate + H2O <=> Glycolate + Orthophosphate (R01334, EC 3.1.3.18). Catalysed by phosphoglycolate phosphatase: KPaMU14_02050.
- Glycolate + Oxygen <=> Glyoxylate + Hydrogen peroxide (R00475, EC 1.1.3.15). Catalysed by glycolate dehydrogenase FAD-linked subunit: KPaMU14_05510.
- Hydrogen peroxide => Oxygen. 2 Hydrogen peroxide <=> Oxygen + 2 H2O (R00009, EC 1.11.1.6). Catalysed by catalase: KPaMU14_06380, KPaMU14_10215.
- Glycine => L-Serine. 5,10-Methylenetetrahydrofolate + Glycine + H2O <=> Tetrahydrofolate + L-Serine (R00945, EC 2.1.2.1). Catalysed by glycine hydroxymethyltransferase: KPaMU14_02530.
- Hydroxypyruvate => D-Glycerate. D-Glycerate + NAD+ <=> Hydroxypyruvate + NADH + H+ (R01388, EC 1.1.1.26). Catalysed by glyoxylate reductase: KPaMU14_11940.
- Glycine => Ammonia. Glycine + Tetrahydrofolate + NAD+ <=> 5,10-Methylenetetrahydrofolate + Ammonia + CO2 + NADH + H+ (R01221, EC 1.4.1.27). Catalysed by glycine cleavage system P protein (glycine dehydrogenase): KPaMU14_00640; dihydrolipoyl dehydrogenase: KPaMU14_07100; glycine cleavage system T protein (aminomethyltransferase): KPaMU14_00645; glycine cleavage system H protein: KPaMU14_00650.
- 2-Oxoglutarate + Glyoxylate => 2-Hydroxy-3-oxoadipate. 2-Hydroxy-3-oxoadipate + CO2 <=> 2-Oxoglutarate + Glyoxylate (R00474, EC 2.2.1.5). Catalysed by multifunctional 2-oxoglutarate metabolism enzyme: kgd (KPaMU14_04055).
- Glycolate => Glyoxylate. Glycolate + Acceptor <=> Glyoxylate + Reduced acceptor (R00476, EC 1.1.99.14). Catalysed by glycolate dehydrogenase FAD-linked subunit: KPaMU14_05510.
- Glycolate <=> Glyoxylate. Glycolate + NAD+ <=> Glyoxylate + NADH + H+ (R00717, EC 1.1.1.26). Catalysed by glyoxylate reductase: KPaMU14_11940.
- L-Glutamate => L-Glutamine. ATP + L-Glutamate + Ammonia <=> ADP + Orthophosphate + L-Glutamine (R00253, EC 6.3.1.2). Catalysed by glutamine synthetase: KPaMU14_07140, KPaMU14_07150, KPaMU14_12385.
- D-Glycerate => 2-Phospho-D-glycerate. D-Glycerate + ATP <=> 2-Phospho-D-glycerate + ADP (R08572, EC 2.7.1.165). Catalysed by glycerate 2-kinase: KPaMU14_00765, KPaMU14_05355.
- Acetate => Acetyl-CoA. ATP + Acetate + CoA <=> AMP + Diphosphate + Acetyl-CoA (R00235, EC 6.2.1.1). Catalysed by acetyl-CoA synthetase: KPaMU14_01950, KPaMU14_05175, KPaMU14_10510.
- N-Formylderivatives => Formate. Formamide + H2O <=> Formate + Ammonia (R00524, EC 3.5.1.49). Catalysed by formamidase: KPaMU14_07450.
- N-Formylderivatives => Formate. 10-Formyltetrahydrofolate + H2O <=> Formate + Tetrahydrofolate (R00944, EC 3.5.1.10). Catalysed by formyltetrahydrofolate deformylase: KPaMU14_05135.
- meso-Tartaric acid <=> 2-Hydroxy-3-oxosuccinate. meso-Tartaric acid + NAD+ <=> 2-Hydroxy-3-oxosuccinate + NADH + H+ (R02545, EC 1.1.1.93). Catalysed by tartrate dehydrogenase/decarboxylase / D-malate dehydrogenase: KPaMU14_05350.
- (R,R)-Tartaric acid <=> 2-Hydroxy-3-oxosuccinate. (R,R)-Tartaric acid + NAD+ <=> 2-Hydroxy-3-oxosuccinate + NADH + H+ (R06180, EC 1.1.1.93). Catalysed by tartrate dehydrogenase/decarboxylase / D-malate dehydrogenase: KPaMU14_05350.

## Modules complete in this genome
- Glycine cleavage system (M00621)
